Organism: Utricularia gibba
Source: MapMan bin assignment (PLAZA 5.0)

Component (3):
unitig_27.g25122, unitig_699.g19453, unitig_8.g4299

Component DPa/b (2):
unitig_37.g12698, unitig_46.g18436

MapMan bin: Cell cycle organisation > cell cycle control > regulation > MuvB/DREAM regulatory complexes > E2F-DP dimer
Identifier: 13.1.2.1.4
Parent bin: Cell cycle organisation > cell cycle control > regulation > MuvB/DREAM regulatory complexes
Child terms with annotated genes: Cell cycle organisation > cell cycle control > regulation > MuvB/DREAM regulatory complexes > E2F-DP dimer > component E2F (3); Cell cycle organisation > cell cycle control > regulation > MuvB/DREAM regulatory complexes > E2F-DP dimer > component DPa/b (2)
